MapMan bin: DNA damage response
Species: Marchantia polymorpha
Database: MapMan bin assignment (MapMan store resource 538)
Identifier: 14
Child terms with annotated genes: DNA damage response > DNA damage sensing and signalling (10); DNA damage response > DNA-protein crosslink (DPC) repair (2); DNA damage response > DNA repair polymerase activities (9); DNA damage response > homologous recombination repair (HR) (24); DNA damage response > nonhomologous end-joining (NHEJ) repair (5); DNA damage response > base excision repair (BER) (15); DNA damage response > nucleotide excision repair (NER) (22); DNA damage response > mismatch repair (MMR) (6); DNA damage response > interstrand crosslink (ICL) repair (1); DNA damage response > photoreactivation (2)

DNA damage response > DNA damage sensing and signalling (10):
- mapoly0004s0213
- mapoly0026s0077
- mapoly0023s0117
- mapoly0027s0186
- mapoly0016s0037
- mapoly0097s0033
- mapoly0081s0051
- mapoly0078s0014
- mapoly0090s0026
- mapoly0158s0032

DNA damage response > DNA-protein crosslink (DPC) repair (2):
mapoly0109s0050 mapoly0129s0047

DNA damage response > DNA repair polymerase activities (9):
- mapoly0023s0023
- mapoly0044s0119
- mapoly0057s0101
- mapoly0078s0005
- mapoly0082s0049
- mapoly0097s0045
- mapoly0100s0031
- mapoly0216s0004
- mapoly0226s0007

DNA damage response > homologous recombination repair (HR) (24):
mapoly0001s0083, mapoly0003s0057, mapoly0007s0061, mapoly0007s0066, mapoly0009s0039, mapoly0014s0028, mapoly0024s0069, mapoly0043s0039, mapoly0045s0096, mapoly0053s0043, mapoly0058s0059, mapoly0060s0108, mapoly0064s0103, mapoly0066s0041, mapoly0069s0077, mapoly0070s0006, mapoly0071s0015, mapoly0094s0062, mapoly0096s0048, mapoly0103s0079, mapoly0107s0042, mapoly0124s0012, mapoly0129s0035, mapoly0185s0017

DNA damage response > nonhomologous end-joining (NHEJ) repair (5):
- mapoly0069s0045
- mapoly0014s0074
- mapoly0129s0012
- mapoly0113s0020
- mapoly0001s0137

DNA damage response > base excision repair (BER) (15):
mapoly0057s0088, mapoly0058s0068, mapoly0083s0081, mapoly0058s0067, mapoly0056s0069, mapoly0015s0062, mapoly0101s0017, mapoly0071s0039, mapoly0028s0106, mapoly0107s0007, mapoly0003s0280, mapoly0033s0129, mapoly0066s0098, mapoly0058s0064, mapoly0044s0047

DNA damage response > nucleotide excision repair (NER) (22):
mapoly0001s0195 mapoly0002s0048 mapoly0004s0129 mapoly0005s0033 mapoly0007s0092 mapoly0009s0093 mapoly0025s0086 mapoly0036s0084 mapoly0037s0100 mapoly0043s0035 mapoly0044s0012 mapoly0047s0044 mapoly0054s0064 mapoly0059s0089 mapoly0063s0044 mapoly0063s0076 mapoly0069s0010 mapoly0088s0021 mapoly0103s0016 mapoly0128s0010 mapoly0138s0006 mapoly0177s0011

DNA damage response > mismatch repair (MMR) (6):
mapoly0042s0086, mapoly0043s0063, mapoly0051s0023, mapoly0086s0067, mapoly0103s0058, mapoly0120s0004

DNA damage response > interstrand crosslink (ICL) repair (1):
- mapoly0175s0022

DNA damage response > photoreactivation (2):
- mapoly0095s0027
- mapoly0149s0026
